Organism: Micromonas commoda
Source: MapMan bin assignment (PLAZA 5.0)

Subunit alpha (1):
MCO11G720

Subunit beta (1):
MCO13G279

MapMan bin: Amino acid metabolism > biosynthesis > shikimate family > tryptophan > anthranilate synthase heterodimer
Identifier: 4.1.5.3.1
Parent bin: Amino acid metabolism > biosynthesis > shikimate family > tryptophan
Child terms with annotated genes: Amino acid metabolism > biosynthesis > shikimate family > tryptophan > anthranilate synthase heterodimer > subunit alpha (1); Amino acid metabolism > biosynthesis > shikimate family > tryptophan > anthranilate synthase heterodimer > subunit beta (1)
